Organism: Adhaeribacter radiodurans. Proteins placed by automatic annotation (unreviewed entries).

Sub-pathway: L-homocysteine from S-adenosyl-L-homocysteine
Step 1 of 1: adenosylhomocysteinase (EC 3.13.2.1). Genes: ahcY (HUW48_20780, A0A7L7LC90)
  S-adenosyl-L-homocysteine + H2O = L-homocysteine + adenosine [RHEA:21708]

Pathway: L-homocysteine biosynthesis (amino-acid biosynthesis) in Adhaeribacter radiodurans.
